Organism: Magnolia biondii
Source: MapMan bin assignment (PLAZA 5.0)

Genes assigned to this bin (2):
- MBI04_g31964_MAGBIO
- MBI04_g31975_MAGBIO

MapMan bin: Cell cycle organisation > germline development > gamete fusion > gamete membrane fusogen (HAP2)
Identifier: 13.7.2.1
Parent bin: Cell cycle organisation > germline development > gamete fusion
